L-alanine degradation via dehydrogenase pathway in Microbacterium telephonicum

Class: Amino-acid degradation. Proteins placed by automatic annotation (unreviewed entries).

Sub-pathway: NH(3) and pyruvate from L-alanine
Step 1 of 1: alanine dehydrogenase (EC 1.4.1.1). Genes: C7474_0177 (A0A498C8T6)
  L-alanine + NAD(+) + H2O = pyruvate + NH4(+) + NADH + H(+) [RHEA:18405]
